Anaplerotic Reactions in Streptomyces griseofuscus NRRL B 5429
Subsystem of EMBL GEMs Streptomyces griseofuscus NRRL B 5429, a genome-scale metabolic model of Streptomyces griseofuscus NRRL B 5429. It holds 8 reactions and 9 genes.
The model file names no subsystems; reactions are grouped by the subsystem or pathway that their identifiers have in BiGG, VMH, KEGG or MetaCyc, so a group may be only a fragment of its pathway.

1. Isocitrate lyase (ICL), EC 4.1.3.1
   Isocitrate -> Glyoxylate + Succinate  (cytosol)
   Genes: aceA

2. Malate synthase (MALS), EC 2.3.3.9
   Acetyl-CoA + Glyoxylate + H2O -> Coenzyme A + H+ + L-Malate  (cytosol)
   Genes: aceB or aceB

3. Malic enzyme (NAD) (ME1), EC 1.1.1.39
   L-Malate + Nicotinamide adenine dinucleotide -> CO2 + Nicotinamide adenine dinucleotide - reduced + Pyruvate  (cytosol)
   Genes: HEP81_RS13680

4. Malic enzyme (NADP) (ME2), EC 1.1.1.40
   L-Malate + Nicotinamide adenine dinucleotide phosphate -> CO2 + Nicotinamide adenine dinucleotide phosphate - reduced + Pyruvate  (cytosol)
   Genes: HEP81_RS24215 or HEP81_RS13680

5. Inorganic diphosphatase (PPA), EC 3.6.1.1
   H2O + Diphosphate -> H+ + 2 Phosphate  (cytosol)
   Genes: HEP81_RS22580 or HEP81_RS17615 or HEP81_RS17375

6. Inorganic triphosphatase (PPA2), EC 3.6.1.25
   H2O + Inorganic triphosphate -> H+ + Phosphate + Diphosphate  (cytosol)
   Genes: HEP81_RS17375

7. Phosphoenolpyruvate carboxylase (PPC), EC 4.1.1.31
   CO2 + H2O + Phosphoenolpyruvate -> H+ + Oxaloacetate + Phosphate  (cytosol)
   Genes: ppc

8. Phosphoenolpyruvate carboxykinase (PPCK), EC 4.1.1.49
   ATP + Oxaloacetate -> ADP + CO2 + Phosphoenolpyruvate  (cytosol)
   Genes: HEP81_RS14925